Pathway: Biosynthesis of unsaturated fatty acids - Neomicrococcus aestuarii
KEGG pathway nae01040
Organism: Neomicrococcus aestuarii (Prokaryotes > Bacteria > Actinomycetota > Neomicrococcus)
Derived from the reference map by orthology, which does not show that the pathway is active here.
Class: Metabolism > Lipid metabolism

## Reactions
(6Z,9Z,12Z,15Z,18Z,21Z)-Tetracosahexaenoyl-CoA => (2E,6Z,9Z,12Z,15Z,18Z,21Z)-Tetracosaheptaenoyl-CoA. (6Z,9Z,12Z,15Z,18Z,21Z)-Tetracosahexaenoyl-CoA + Oxygen <=> (2E,6Z,9Z,12Z,15Z,18Z,21Z)-Tetracosaheptaenoyl-CoA + Hydrogen peroxide (R07934, EC 1.3.3.6). Catalysed by acyl-CoA oxidase: BHE16_02950.
(6Z,9Z,12Z,15Z,18Z)-Tetracosapentaenoyl-CoA => (2E,6Z,9Z,12Z,15Z,18Z)-Tetracosahexaenoyl-CoA. (6Z,9Z,12Z,15Z,18Z)-Tetracosapentaenoyl-CoA + Oxygen <=> (2E,6Z,9Z,12Z,15Z,18Z)-Tetracosahexaenoyl-CoA + Hydrogen peroxide (R07950, EC 1.3.3.6). Catalysed by acyl-CoA oxidase: BHE16_02950.
Palmitoyl-CoA => Hexadecanoic acid. Palmitoyl-CoA + H2O <=> CoA + Hexadecanoic acid (R01274, EC 3.1.2.20). Catalysed by acyl-CoA thioesterase II: BHE16_01975.
Links Stearoyl-CoA and Oleoyl-CoA. Stearoyl-CoA + NADPH + H+ + Oxygen <=> Oleoyl-CoA + NADP+ + 2 H2O (R12048, EC 1.14.19.-). Catalysed by NADPH-dependent stearoyl-CoA 9-desaturase: BHE16_09840; stearoyl-CoA 9-desaturase NADPH oxidoreductase: BHE16_09835.
